Benzoate degradation - Bizionia sp. M204
KEGG pathway bia00362
Organism: Bizionia sp. M204 (Prokaryotes > Bacteria > Bacteroidota > Bizionia)
Derived from the reference map by orthology, which does not show that the pathway is active here.
Class: Metabolism > Xenobiotics biodegradation and metabolism

Reactions:
* 2-Hydroxymuconate semialdehyde => 2-Hydroxymuconate. 2-Hydroxymuconate semialdehyde + NAD+ + H2O <=> 2-Hydroxymuconate + NADH + H+ (R02762, EC 1.2.1.85). Catalysed by aminomuconate-semialdehyde/2-hydroxymuconate-6-semialdehyde dehydrogenase: GMA17_09785.
* 3-Oxoadipyl-CoA => Succinyl-CoA + Acetyl-CoA. Succinyl-CoA + Acetyl-CoA <=> CoA + 3-Oxoadipyl-CoA (R00829, EC 2.3.1.16, 2.3.1.174). Catalysed by acetyl-CoA acyltransferase: GMA17_07070; 3-oxoadipyl-CoA thiolase: pcaF (GMA17_09395).
* 3-Hydroxypimeloyl-CoA => 3-Oxopimeloyl-CoA. 3-Hydroxypimeloyl-CoA + NAD+ <=> 3-Oxopimeloyl-CoA + NADH + H+ (R05305, EC 1.1.1.35). Catalysed by 3-hydroxyacyl-CoA dehydrogenase: GMA17_07065.
* 3-Oxopimeloyl-CoA => Glutaryl-CoA. 3-Oxopimeloyl-CoA + CoA <=> Glutaryl-CoA + Acetyl-CoA (R05586, EC 2.3.1.16). Catalysed by acetyl-CoA acyltransferase: GMA17_07070.
* Glutaryl-CoA => Crotonoyl-CoA. Glutaryl-CoA + Electron-transferring flavoprotein <=> Crotonoyl-CoA + Reduced electron-transferring flavoprotein + CO2 (R02488, EC 1.3.8.6). Catalysed by glutaryl-CoA dehydrogenase: GMA17_11235.
* (S)-3-Hydroxybutanoyl-CoA => Acetoacetyl-CoA. (S)-3-Hydroxybutanoyl-CoA + NADP+ <=> Acetoacetyl-CoA + NADPH + H+ (R01976, EC 1.1.1.157). Catalysed by 3-hydroxybutyryl-CoA dehydrogenase: GMA17_02515, GMA17_09415.
* Acetoacetyl-CoA => Acetyl-CoA. 2 Acetyl-CoA <=> CoA + Acetoacetyl-CoA (R00238, EC 2.3.1.16, 2.3.1.9). Catalysed by acetyl-CoA C-acetyltransferase: GMA17_03885; acetyl-CoA acyltransferase: GMA17_07070.
